Pyridoxal 5'-phosphate salvage in Cebus imitator

Class: Cofactor metabolism. Proteins placed by automatic annotation (unreviewed entries).

Sub-pathway: pyridoxal 5'-phosphate from pyridoxal
Step 1 of 1: pyridoxal kinase (EC 2.7.1.35). Genes: PDXK (A0A2K5S1Y6)
  pyridoxal + ATP = pyridoxal 5'-phosphate + ADP + H(+) [RHEA:10224]
  pyridoxamine + ATP = pyridoxamine 5'-phosphate + ADP + H(+) [RHEA:25104]
  pyridoxine + ATP = pyridoxine 5'-phosphate + ADP + H(+) [RHEA:25108]

Sub-pathway: pyridoxal 5'-phosphate from pyridoxine 5'-phosphate
Step 1 of 1: pyridoxal 5'-phosphate synthase (EC 1.4.3.5). Genes: PNPO (A0A2K5R3R4)
  pyridoxine 5'-phosphate + O2 = pyridoxal 5'-phosphate + H2O2 [RHEA:15149]
  pyridoxamine 5'-phosphate + O2 + H2O = pyridoxal 5'-phosphate + H2O2 + NH4(+) [RHEA:15817]
